One subsystem of Gut microbiome atlas model msp_1037, a genome-scale metabolic model of unclassified Clostridiales 2 (metagenomic species pangenome msp_1037): 9 reactions.
The model file names no subsystems; reactions are grouped by the subsystem or pathway that their identifiers have in BiGG, VMH, KEGG or MetaCyc, so a group may be only a fragment of its pathway.

1. Pyridoxamine:pyruvate aminotransferase, EC 2.6.1.30
   Pyruvate + PM <-> L-Alanine + Pyridoxal  (cytosol)

2. ATP:pyridoxal 5'-phosphotransferase, EC 2.7.1.35
   ATP + Pyridoxal -> ADP + Pyridoxal phosphate  (cytosol)

3. Pyridoxine:NADP+ 4-oxidoreductase, EC 1.1.1.65
   NADPH + H+ + Pyridoxal -> NADP + Pyridoxol  (cytosol)

4. ATP:pyridoxal 5'-phosphotransferase, EC 2.7.1.35
   ATP + Pyridoxol -> ADP + Pyridoxine phosphate  (cytosol)

5. ATP:pyridoxal 5'-phosphotransferase, EC 2.7.1.35
   ATP + PM -> ADP + Pyridoxamine phosphate  (cytosol)

6. O-Phospho-4-hydroxy-L-threonine:2-oxoglutarate aminotransferase, EC 2.6.1.52
   2-Oxoglutarate + 4-(Phosphonooxy)-threonine <-> L-Glutamate + 2-Oxo-3-hydroxy-4-phosphobutanoate  (cytosol)

7. O-Phospho-4-hydroxy-L-threonine phospho-lyase (adding water), EC 4.2.3.1
   H2O + 4-(Phosphonooxy)-threonine -> Phosphate + H+ + 4-Hydroxy-L-threonine  (cytosol)

8. NAD-dependent threonine 4-phosphate dehydrogenase, EC 1.1.1.262
   NAD + 4-(Phosphonooxy)-threonine <-> NADH + H+ + 2-Amino-3-oxo-4-phosphonooxybutyrate  (cytosol)

9. rxn05116
   H+ + 2-Amino-3-oxo-4-phosphonooxybutyrate -> CO2 + 3-Amino-2-oxopropyl phosphate  (cytosol)

Subsystem: Vitamin B6 metabolism